One subsystem of 1852364.3 (emmamglass/ProbioticsAndWomensHealth), a genome-scale metabolic model of Enterococcus timonensis: 3 reactions and 6 genes.
The model file names no subsystems; reactions are grouped by the subsystem or pathway that their identifiers have in BiGG, VMH, KEGG or MetaCyc, so a group may be only a fragment of its pathway.
Gene identifiers with a prefix, such as ehr:EHR_03895, appear to be sequence matches in KEGG and can belong to other species.

1. ALAR, EC 5.1.1.1
   L-Alanine ⇌ D-Alanine  (cytosol)
   Genes: ehr:EHR_03895 or ckp:ckrop_1741 or rrs:RoseRS_2559

2. D-Alanine:poly(ribitol phosphate) ligase (AMP-forming), EC 6.1.1.13
   (Ribitol phosphate)n + ATP + D-Alanine ⇌ O-D-Alanyl-poly(ribitol phosphate) + PPi + AMP + H+  (cytosol)
   Genes: cml:BN424_2245 or efa:EF2747

3. ALAALAr, EC 6.3.2.4
   ATP + 2 D-Alanine → ADP + Phosphate + H+ + Ala-Ala  (cytosol)
   Genes: ess:ATZ33_16415

Genes: ehr:EHR_03895, ckp:ckrop_1741, rrs:RoseRS_2559, cml:BN424_2245, efa:EF2747, ess:ATZ33_16415

Subsystem: D-Alanine metabolism